# Alanine, aspartate and glutamate metabolism - Acinetobacter portensis
KEGG pathway apot00250
Organism: Acinetobacter portensis (Prokaryotes > Bacteria > other Gammaproteobacteria > Acinetobacter)
Genes are placed on KEGG's reference pathway by orthology. The organism may not use every step.
Class: Metabolism > Amino acid metabolism

[Reactions]
L-Glutamate <=> Ammonia + 2-Oxoglutarate. L-Glutamate + NADP+ + H2O <=> 2-Oxoglutarate + Ammonia + NADPH + H+ (R00248, EC 1.4.1.13, 1.4.1.4). Catalysed by glutamate dehydrogenase (NADP+): gdhA (MZO21_08875); glutamate synthase (NADPH) large chain: gltB (MZO21_01160); glutamate synthase (NADPH) small chain: MZO21_01165.
L-Glutamine + 2-Oxoglutarate => L-Glutamate. 2 L-Glutamate + NADP+ <=> L-Glutamine + 2-Oxoglutarate + NADPH + H+ (R00114, EC 1.4.1.13). Catalysed by glutamate synthase (NADPH) large chain: gltB; glutamate synthase (NADPH) small chain: MZO21_01165.
L-Glutamate => L-Glutamine. ATP + L-Glutamate + Ammonia <=> ADP + Orthophosphate + L-Glutamine (R00253, EC 6.3.1.2). Catalysed by glutamine synthetase: glnA (MZO21_08695).
L-Glutamine => Ammonia + L-Glutamate. L-Glutamine + H2O <=> L-Glutamate + Ammonia (R00256, EC 3.5.1.38, 6.3.5.5). Catalysed by carbamoyl-phosphate synthase large subunit: carB (MZO21_08975); carbamoyl-phosphate synthase small subunit: carA (MZO21_08970); glutamin-(asparagin-)ase: MZO21_07805.
L-Glutamine => Carbamoyl phosphate. 2 ATP + L-Glutamine + HCO3- + H2O <=> 2 ADP + Orthophosphate + L-Glutamate + Carbamoyl phosphate (R00575, EC 6.3.5.5). Catalysed by carbamoyl-phosphate synthase large subunit: carB; carbamoyl-phosphate synthase small subunit: carA.
L-Glutamine => D-Glucosamine 6-phosphate. L-Glutamine + D-Fructose 6-phosphate <=> L-Glutamate + D-Glucosamine 6-phosphate (R00768, EC 2.6.1.16). Catalysed by glutamine---fructose-6-phosphate transaminase (isomerizing): glmS (MZO21_12395).
L-Glutamine => 5-Phosphoribosylamine. 5-Phosphoribosylamine + Diphosphate + L-Glutamate <=> L-Glutamine + 5-Phospho-alpha-D-ribose 1-diphosphate + H2O (R01072, EC 2.4.2.14). Catalysed by amidophosphoribosyltransferase: purF (MZO21_05515).
(S)-1-Pyrroline-5-carboxylate <=> L-Glutamate. (S)-1-Pyrroline-5-carboxylate + NAD+ + 2 H2O <=> L-Glutamate + NADH + H+ (R00707, EC 1.2.1.88). Catalysed by RHH-type transcriptional regulator, proline utilization regulon repressor / proline dehydrogenase / delta 1-pyrroline-5-carboxylate dehydrogenase: putA (MZO21_06100).
(S)-1-Pyrroline-5-carboxylate <=> L-Glutamate. (S)-1-Pyrroline-5-carboxylate + NADP+ + 2 H2O <=> L-Glutamate + NADPH + H+ (R00708, EC 1.2.1.88). Catalysed by RHH-type transcriptional regulator, proline utilization regulon repressor / proline dehydrogenase / delta 1-pyrroline-5-carboxylate dehydrogenase: putA.
L-Alanine <=> Pyruvate. L-Alanine + 2-Oxoglutarate <=> Pyruvate + L-Glutamate (R00258, EC 2.6.1.2). Catalysed by alanine-synthesizing transaminase: MZO21_07800.
L-Aspartate <=> Oxaloacetate. L-Aspartate + 2-Oxoglutarate <=> Oxaloacetate + L-Glutamate (R00355, EC 2.6.1.1). Catalysed by aspartate aminotransferase: MZO21_04965.
L-Aspartate => Oxaloacetate. L-Aspartate + H2O + Oxygen <=> Oxaloacetate + Ammonia + Hydrogen peroxide (R00357, EC 1.4.3.16). Catalysed by L-aspartate oxidase: nadB (MZO21_08180).
L-Asparagine => L-Aspartate. L-Asparagine + H2O <=> L-Aspartate + Ammonia (R00485, EC 3.5.1.1, 3.5.1.38). Catalysed by L-asparaginase: MZO21_01925; glutamin-(asparagin-)ase: MZO21_07805.
L-Aspartate => Fumarate. L-Aspartate <=> Fumarate + Ammonia (R00490, EC 4.3.1.1). Catalysed by aspartate ammonia-lyase: MZO21_08520.
L-Aspartate => N6-(1,2-Dicarboxyethyl)-AMP. GTP + IMP + L-Aspartate <=> GDP + Orthophosphate + N6-(1,2-Dicarboxyethyl)-AMP (R01135, EC 6.3.4.4). Catalysed by adenylosuccinate synthase: MZO21_05340.
N6-(1,2-Dicarboxyethyl)-AMP => Fumarate. N6-(1,2-Dicarboxyethyl)-AMP <=> Fumarate + AMP (R01083, EC 4.3.2.2). Catalysed by adenylosuccinate lyase: purB (MZO21_05120).
L-Aspartate => N-Carbamoyl-L-aspartate. Carbamoyl phosphate + L-Aspartate <=> Orthophosphate + N-Carbamoyl-L-aspartate (R01397, EC 2.1.3.2). Catalysed by aspartate carbamoyltransferase catalytic subunit: MZO21_05415.
L-Aspartate => N-(L-Arginino)succinate. ATP + L-Citrulline + L-Aspartate <=> AMP + Diphosphate + N-(L-Arginino)succinate (R01954, EC 6.3.4.5). Catalysed by argininosuccinate synthase: argG (MZO21_04315).
N-(L-Arginino)succinate => Fumarate. N-(L-Arginino)succinate <=> Fumarate + L-Arginine (R01086, EC 4.3.2.1). Catalysed by argininosuccinate lyase: argH (MZO21_11530).
